One subsystem of 2781983.3 (emmamglass/ProbioticsAndWomensHealth), a genome-scale metabolic model of Brachybacterium epidermidis: 24 reactions and 30 genes.
The model file names no subsystems; reactions are grouped by the subsystem or pathway that their identifiers have in BiGG, VMH, KEGG or MetaCyc, so a group may be only a fragment of its pathway.
Identifiers like brr:C1N80_11010 are KEGG genes, often of other species, which seem to stand in for this genome's matching genes.

- H2O + phosphoserine → Phosphate + L-Serine in the cytosol. L-O-Phosphoserine phosphohydrolase (EC 3.1.3.3), encoded by brr:C1N80_11010.
- L-Serine + Indoleglycerol phosphate ⇌ H2O + L-Tryptophan + Glyceraldehyde3-phosphate in the cytosol. Tryptophan Synthase (EC 4.2.1.20), encoded by brx:BH708_01915 or brx:BH708_01920.
- L-Serine → NH3 + Pyruvate in the cytosol. L-Serine Ammonia-Lyase (EC 4.2.1.13, 4.3.1.17, 4.3.1.19), encoded by bsau:DWV08_03560 or bsau:DWV08_01880.
- L-Serine + Tetrahydrofolate ⇌ H2O + Glycine + 5-10-Methylenetetrahydrofolate in the cytosol. 5,10-Methylenetetrahydrofolate:glycine hydroxymethyltransferase (EC 2.1.2.1), encoded by brv:CFK39_03060.
- Lipoylprotein + Glycine + H+ ⇌ S-Aminomethyldihydrolipoylprotein + CO2 in the cytosol. Glycine-Cleavage Complex (Lipoylprotein), Mitochondrial (EC 1.4.4.2), encoded by bfa:Bfae_12400.
- Tetrahydrofolate + S-Aminomethyldihydrolipoylprotein ⇌ Dihydrolipolprotein + NH3 + 5-10-Methylenetetrahydrofolate in the cytosol. S-Aminomethyldihydrolipoylprotein:(6S)-Tetrahydrofolate Aminomethyltransferase (Ammonia-Forming) (EC 2.1.2.10), encoded by brr:C1N80_12765 or naj:B1756_10535.
- NAD + Dihydrolipolprotein ⇌ NADH + H+ + Lipoylprotein in the cytosol. dihydrolipoylprotein:NAD+ oxidoreductase (EC 1.8.1.4), encoded by dru:Desru_3401 or mac:MA_1652 or brx:BH708_03655.
- Acetyl-CoA + Glycine ⇌ CoA + L-2-Amino-acetoacetate in the cytosol. Acetyl-Coa:Glycine C-Acetyltransferase (EC 2.3.1.29), encoded by bfa:Bfae_02780.
- NAD + L-Threonine ⇌ L-2-Amino-acetoacetate + NADH + H+ in the cytosol. L-Threonine:NAD+ oxidoreductase (EC 1.1.1.103), encoded by brx:BH708_06235.
- ATP + L-Aspartate ⇌ ADP + 4-Phospho-L-aspartate in the cytosol. Aspartate Kinase (EC 2.7.2.4), encoded by bfa:Bfae_28320 or brr:C1N80_04720.
- 4-Phospho-L-aspartate + NADPH + H+ ⇌ L-Aspartate4-semialdehyde + NADP + Phosphate in the cytosol. Aspartate-Semialdehyde Dehydrogenase (EC 1.2.1.11), encoded by brx:BH708_10845 or kci:CKCE_0405.
- NAD + L-Homoserine ⇌ NADH + H+ + L-Aspartate4-semialdehyde in the cytosol. Homoserine Dehydrogenase (EC 1.1.1.3), encoded by brv:CFK39_02070.
- NADP + L-Homoserine ⇌ NADPH + H+ + L-Aspartate4-semialdehyde in the cytosol. Homoserine Dehydrogenase (EC 1.1.1.3), encoded by brv:CFK39_02070.
- L-2,4-Diaminobutyrate + H+ → 1,3-Propanediamine + CO2 in the cytosol. L-2,4-diaminobutanoate carboxy-lyase (EC 4.1.1.86), encoded by fre:Franean1_6535.
- NAD + 3-Phosphoglycerate ⇌ 3-Phosphonooxypyruvate + NADH + H+ in the cytosol. Phosphoglycerate Dehydrogenase (EC 1.1.1.95), encoded by bfa:Bfae_18780 or aau:AAur_pTC20110.
- 2-Oxoglutarate + phosphoserine ⇌ L-Glutamate + 3-Phosphonooxypyruvate in the cytosol. 3Php Transaminase (EC 2.6.1.52), encoded by brx:BH708_01205.
- N-gamma-Acetyldiaminobutyrate ⇌ Ectoine + H2O in the cytosol. Ectoine hydro-lyase (EC 4.2.1.108), encoded by csan:E3227_01275.
- ATP + L-Homoserine → ADP + H+ + O-Phospho-L-homoserine in the cytosol. ATP:L-homoserine O-phosphotransferase (EC 2.7.1.39), encoded by brz:CFK38_09255.
- O-Phospho-L-homoserine + H2O → L-Threonine + Phosphate in the cytosol. O-Phospho-L-homoserine phospho-lyase (adding water) (EC 4.2.3.1, 4.2.99.2), encoded by brx:BH708_05680.
- L-Threonine → NH3 + 2-Oxobutyrate in the cytosol. L-serine dehydratase (EC 4.3.1.19), encoded by bsau:DWV08_01880.
- Betaine aldehyde + H2O + NAD ⇌ BET + NADH + 2 H+ in the cytosol. Betaine-Aldehyde Dehydrogenase (EC 1.2.1.8), encoded by lxy:O159_13180 or anc:GBB76_09075.
- H2O + NADP + Betaine aldehyde ⇌ NADPH + 2 H+ + BET in the cytosol. P-Cumic Alcohol:Nadp+ Oxidoreductase (EC 1.2.1.8), encoded by lxy:O159_13180 or anc:GBB76_09075.
- D-Serine → NH3 + Pyruvate in the cytosol. D-Serine Ammonia-Lyase (EC 4.3.1.18), encoded by cig:E7741_01100.
- Creatine + H2O → Sarcosine + Urea in the cytosol. Creatine amidinohydrolase (EC 3.5.3.3), encoded by djj:COP05_06865.

Genes: brr:C1N80_11010, brx:BH708_10845, kci:CKCE_0405, bfa:Bfae_12400, brx:BH708_05680, brx:BH708_06235, brr:C1N80_12765, naj:B1756_10535, brx:BH708_01915, brx:BH708_01920, bfa:Bfae_28320, brr:C1N80_04720, fre:Franean1_6535, bsau:DWV08_03560, bsau:DWV08_01880, bfa:Bfae_18780, aau:AAur_pTC20110, brx:BH708_01205, brv:CFK39_02070, csan:E3227_01275, brz:CFK38_09255, lxy:O159_13180, anc:GBB76_09075, bfa:Bfae_02780, dru:Desru_3401, mac:MA_1652, brx:BH708_03655, cig:E7741_01100, brv:CFK39_03060, djj:COP05_06865

Subsystem: Glycine, serine and threonine metabolism